Organism: Pisum sativum
Source: MapMan bin assignment (PLAZA 5.0)

Genes assigned to this bin (11):
Psat6g017120, Psat3g034600, Psat4g182160, Psat7g155280, Psat4g016760, Psat0s1966g0120, Psat5g123960, Psat0s4467g0040, Psat5g073400, Psat1g133440, Psat6g111360

MapMan bin: RNA biosynthesis > transcriptional regulation > GRF-GIF transcription factor complex > component GRF
Identifier: 15.5.50.1
Parent bin: RNA biosynthesis > transcriptional regulation > GRF-GIF transcription factor complex
